Organism: Eucalyptus grandis
Source: MapMan bin assignment (MapMan 3, Phytozome 201)

Genes assigned to this bin (29):
- EUGRSUZ_G01887
- LOC104439813 (adenylate isopentenyltransferase)
- EUGRSUZ_C03157
- LOC104439816 (adenylate isopentenyltransferase)
- XM_030640094.1
- LOC104439818 (adenylate isopentenyltransferase)
- LOC104417272 (cytokinin dehydrogenase 3)
- LOC104436478 (cytokinin dehydrogenase 3)
- EUGRSUZ_C02688
- LOC104417267 (cytokinin dehydrogenase 3)
- LOC104414605 (cytokinin dehydrogenase 3)
- LOC104414901 (adenylate isopentenyltransferase 5, chloroplastic)
- LOC104436479 (cytokinin dehydrogenase 3)
- LOC104439824 (adenylate isopentenyltransferase)
- LOC104427947 (adenylate isopentenyltransferase 3, chloroplastic)
- LOC104429159 (cytokinin dehydrogenase 3)
- LOC104414741 (cytokinin dehydrogenase 3)
- LOC104439819 (adenylate isopentenyltransferase)
- LOC104448985 (cytokinin dehydrogenase 5)
- LOC104453788 (adenylate isopentenyltransferase)
- EUGRSUZ_C02668
- LOC104421270 (tRNA dimethylallyltransferase 2)
- LOC104417273 (cytokinin dehydrogenase 3)
- LOC104421269 (tRNA dimethylallyltransferase 2)
- LOC104425330 (cytokinin dehydrogenase 1)
- LOC104439822 (adenylate isopentenyltransferase)
- LOC104424863 (adenylate isopentenyltransferase 5, chloroplastic)
- LOC104454948 (adenylate isopentenyltransferase 5, chloroplastic)
- EUGRSUZ_C02674

Further genes annotated to more specific terms (3):
- 6-benzylaminopurine
- 6-benzylaminopurine-9-(beta-glucoside)
- zeatin

MapMan bin: hormone metabolism > cytokinin > synthesis-degradation
Identifier: 17.4.1
Parent bin: hormone metabolism > cytokinin
Child terms with annotated genes: hormone metabolism > cytokinin > synthesis-degradation (1); hormone metabolism > cytokinin > synthesis-degradation (1); hormone metabolism > cytokinin > synthesis-degradation (1)
